Endocytosis - Nicrophorus vespilloides (burying beetle)
KEGG pathway nvl04144
Organism: Nicrophorus vespilloides (burying beetle) (Eukaryotes > Animals > Insects > Coleoptera)
Derived from the reference map by orthology, which does not show that the pathway is active here.
Class: Cellular Processes > Transport and catabolism

## Interactions and regulation (reference wiring, genes placed by orthology)
babo phosphorylates Smox.
The complex of EndoA/EndoB + Cbl binds Egfr/108565311 [FGFR2].
The complex of lqf + Eps-15 binds Egfr/108565311 [FGFR2].
Cbl group (Cbl, Nedd4, elgi, Smurf, Su(dx), 108569162 [MDM2], 108556858 [TRAF6]) ubiquitinates Egfr/108565311 [FGFR2].
Src64B phosphorylates 108559981 [CAV3].
Vps45 binds 108569038 [RBSN].
108569038 [RBSN] binds 108564244 [EHD1].
108564244 [EHD1] binds Rip11.
Rip11 binds Rab11.
Vps60 binds Vps4/108563147 [VPS4].
Vps4/108563147 [VPS4] binds Vta1.
108567423 [CHMP7] binds shrb.
shrb binds ALiX.
Chmp1 binds the complex of Vps4/108563147 [VPS4] + Vta1 and Vps2/CHMP2B.
Hrs binds Stam.
Mvb12 binds ALiX.

## Genes
Arf51F (108558267): ADP-ribosylation factor 6 [K07941]
PIP5K59B (108562810): phosphatidylinositol 4-phosphate 5-kinase type-1 gamma isoform X1 [K00889; EC 2.7.1.68]
108565175: phospholipase D2 [K01115; EC 3.1.4.4]
108561411: dynamin isoform X1 [K01528; EC 3.6.5.5]
Chc (108558970): clathrin heavy chain [K04646]
AP-2alpha (108564212): AP-2 complex subunit alpha [K11824]
AP-2mu (108559160): AP-2 complex subunit mu [K11826]
AP-2sigma (108565241): AP-2 complex subunit sigma [K11827]
babo (108562386): TGF-beta receptor type-1 isoform X1 [K04674; EC 2.7.11.30]
Sara (108566144): zinc finger FYVE domain-containing protein 9 isoform X1 [K04679]
Smox (108567240): mothers against decapentaplegic homolog 3 [K23605]
Egfr (108556379): epidermal growth factor receptor isoform X1 [K04361; EC 2.7.10.1]
108565311: fibroblast growth factor receptor homolog 1-like [K05093; EC 2.7.10.1]
Cbl (108569006): E3 ubiquitin-protein ligase CBL isoform X1 [K04707; EC 2.3.2.27]
EndoA (108562449): endophilin-A isoform X1 [K11247]
EndoB (108563682): endophilin-B1 isoform X1 [K11248]
108565277: myc box-dependent-interacting protein 1 isoform X1 [K12562]
lqf (108561249): epsin-2 isoform X1 [K12471]
Eps-15 (108568623): epidermal growth factor receptor substrate 15-like 1 isoform X1 [K12472]
108567655: protein spartin isoform X1 [K19366]
Nedd4 (108565975): E3 ubiquitin-protein ligase Nedd-4 isoform X1 [K10591; EC 2.3.2.26]
108569162: E3 ubiquitin-protein ligase Mdm2-like [K06643; EC 2.3.2.27]
108556858: TNF receptor-associated factor 6-like [K03175; EC 2.3.2.27]
elgi (108565031): E3 ubiquitin-protein ligase NRDP1 [K11981; EC 2.3.2.27]
Smurf (108564595): E3 ubiquitin-protein ligase SMURF2 [K04678; EC 2.3.2.26]
Su(dx) (108569397): E3 ubiquitin-protein ligase Su(dx) [K05633; EC 2.3.2.26]
108567464: low density lipoprotein receptor adapter protein 1-like [K12474]
Dab (108563463): protein disabled isoform X1 [K12475]
Gprk1 (108568789): G protein-coupled receptor kinase 1 [K00910; EC 2.7.11.15]
Gprk2 (108560187): G protein-coupled receptor kinase 2 [K08291; EC 2.7.11.16]
108558727: arrestin homolog isoform X1 [K04439]
krz (108570028): beta-arrestin-1 isoform X3 [K04439]
108569667: neural Wiskott-Aldrich syndrome protein-like isoform X1 [K23612]
Arp2 (108566058): actin-related protein 2 isoform X1 [K17260]
Arp3 (108559087): actin-related protein 3 [K18584]
Arpc1 (108564429): actin-related protein 2/3 complex subunit 1A [K05757]
Arpc2 (108568455): probable actin-related protein 2/3 complex subunit 2 [K05758]
Arpc3A (108568539): actin-related protein 2/3 complex subunit 3 [K05756]
Arpc4 (108560388): actin-related protein 2/3 complex subunit 4 [K05755]
Arpc5 (108557740): actin-related protein 2/3 complex subunit 5-like protein [K05754]
108556491: heat shock 70 kDa protein cognate 2-like [K03283]
108558503: heat shock protein 68-like [K03283]
108564316: 78 kDa glucose-regulated protein homolog [K03283]
108564553: heat shock 70 kDa protein cognate 4 [K03283]
108564555: heat shock 70 kDa protein 1A-like [K03283]
108569718: heat shock protein 70 A1-like [K03283]
SWIP (108561022): WASH complex subunit 7 [K18465]
Strump (108561708): WASH complex subunit strumpellin isoform X1 [K18464]
wash (108558172): WAS protein family homolog 1 [K18461]
CCDC53 (108565985): WASH complex subunit CCDC53 homolog [K18463]
cpa (108556780): F-actin-capping protein subunit alpha [K10364]
cpb (108567452): F-actin-capping protein subunit beta [K10365]
Vps29 (108558077): vacuolar protein sorting-associated protein 29 [K18467]
Vps26 (108564382): vacuolar protein sorting-associated protein 26B-like [K18466]
Vps35 (108569522): vacuolar protein sorting-associated protein 35 isoform X1 [K18468]
Snx3 (108569334): sorting nexin-12 [K17918]
108558923: STAM-binding protein isoform X1 [K11866; EC 3.4.19.12]
Rab7 (108564398): ras-related protein Rab-7a [K07897; EC 3.6.5.2]
Hrs (108560621): hepatocyte growth factor-regulated tyrosine kinase substrate [K12182]
Stam (108568291): signal transducing adapter molecule 2 [K04705]
TSG101 (108565502): tumor susceptibility gene 101 protein [K12183]
Mvb12 (108558732): multivesicular body subunit 12A [K12186]
Vps28 (108564781): vacuolar protein sorting-associated protein 28 homolog [K12184]
Vps37B (108561136): vacuolar protein sorting-associated protein 37B [K12185]
Vsp37A (108567279): vacuolar protein sorting-associated protein 37A isoform X1 [K12185]
lsn (108562028): vacuolar-sorting protein SNF8 [K12188]
Vps36 (108567645): vacuolar protein-sorting-associated protein 36 [K12190]
Vps25 (108560989): vacuolar protein-sorting-associated protein 25 [K12189]
Vps20 (108561264): charged multivesicular body protein 6-A [K12195]
shrb (108565801): charged multivesicular body protein 4b [K12194]
Vps24 (108568976): charged multivesicular body protein 3 [K12193]
Vps2 (108562514): charged multivesicular body protein 2a [K12191]
CHMP2B (108559641): charged multivesicular body protein 2b [K12192]
108567423: charged multivesicular body protein 7 [K15053]
Vps4 (108556647): vacuolar protein sorting-associated protein 4A [K12196]
108563147: suppressor protein of bem1/bed5 double mutants-like [K12196]
Vta1 (108563228): vacuolar protein sorting-associated protein VTA1 homolog [K12199]
Chmp1 (108564768): charged multivesicular body protein 1b [K12197]
Vps60 (108556518): charged multivesicular body protein 5 [K12198]
108562634: IST1 homolog [K19476]
ALiX (108569658): programmed cell death 6-interacting protein [K12200]
108556766: maspardin-like isoform X1 [K19367]
108562485: sorting nexin-2-like [K17917]
Snx6 (108556950): sorting nexin-6 isoform X1 [K17920]
Src64B (108560093): tyrosine-protein kinase Src64B [K05704; EC 2.7.10.2]
Rho1 (108568533): ras-like GTP-binding protein Rho1 isoform X1 [K04513]
108559981: caveolin-3-like [K12959]
Rab5 (108568093): ras-related protein Rab-5B isoform X1 [K07888]
Rbpn-5 (108565450): rab GTPase-binding effector protein 2 isoform X1 [K12480]
108569038: rabenosyn-5 [K12481]
108568182: RUN and FYVE domain-containing protein 2 isoform X1 [K12482]
108564244: EH domain-containing protein 3-like [K12483]
Vps45 (108561597): vacuolar protein sorting-associated protein 45 [K12479]
108559369: sorting nexin-4-like [K17919]
Rab10 (108565414): ras-related protein Rab-10 [K07903]
Rab35 (108569897): ras-related protein Rab-35 [K07876]
Rab11 (108557492): ras-related protein Rab-11A [K07904]
Rip11 (108562442): rab11 family-interacting protein 2 isoform X1 [K12484]
Khc (108557309): kinesin heavy chain [K10396; EC 5.6.1.3]
nuf (108565809): rab11 family-interacting protein 4A isoform X1 [K12485]
baz (108566791): partitioning defective 3 homolog isoform X1 [K04237]
par-6 (108558234): partitioning defective 6 homolog beta [K06093]
aPKC (108557483): atypical protein kinase [K06069; EC 2.7.11.13]
